Pathway: Sesquiterpenoid and triterpenoid biosynthesis - Ogataea parapolymorpha
KEGG pathway opa00909
Organism: Ogataea parapolymorpha (Eukaryotes > Fungi > Ascomycetes > Pichiomycetes)
Derived from the reference map by orthology, which does not show that the pathway is active here.
Class: Metabolism > Metabolism of terpenoids and polyketides

[Reactions]
* trans,trans-Farnesyl diphosphate => Presqualene diphosphate. 2 trans,trans-Farnesyl diphosphate <=> Diphosphate + Presqualene diphosphate (R00702, EC 2.5.1.21). Catalysed by farnesyl-diphosphate farnesyltransferase: HPODL_02049.
* Presqualene diphosphate => Squalene. Presqualene diphosphate + NADPH + H+ <=> Diphosphate + Squalene + NADP+ (R02872, EC 2.5.1.21). Catalysed by farnesyl-diphosphate farnesyltransferase: HPODL_02049.
* Squalene => (S)-2,3-Epoxysqualene. Squalene + Oxygen + [Reduced NADPH---hemoprotein reductase] <=> (S)-2,3-Epoxysqualene + [Oxidized NADPH---hemoprotein reductase] + H2O (R02874, EC 1.14.14.17). Catalysed by squalene monooxygenase: HPODL_02301.
